One subsystem of EMBL GEMs Williamsia sterculiae CPCC 203464, a genome-scale metabolic model of Williamsia sterculiae CPCC 203464: 5 reactions and 4 genes.
The model file names no subsystems; reactions are grouped by the subsystem or pathway that their identifiers have in BiGG, VMH, KEGG or MetaCyc, so a group may be only a fragment of its pathway.

1. Acetyl CoA C acyltransferase  decanoyl CoA, EC 2.3.1.16
   Acetyl-CoA + Decanoyl CoA <=> 3-Oxododecanoyl-CoA + CoA  (cytosol)
   Genes: WP_076476833.1

2. Acetyl CoA C acyltransferase  dodecanoyl CoA
   Acetyl-CoA + Dodecanoyl CoA n C120CoA <=> 3-Oxotetradecanoyl-CoA + CoA  (cytosol)
   Genes: WP_076476833.1

3. Acyl CoA dehydrogenase  2 methylbutnoyl CoA, EC 1.3.99.2
   O2 + 2 2-Methylbutanoyl-CoA => 2 H2O + 2 Trans-2-Methylbut-2-enoyl-CoA  (cytosol)
   Genes: WP_076476584.1 or WP_076477075.1

4. Acyl CoA dehydrogenase  decanoyl CoA, EC 1.1.1, 1.3.99.3
   NAD+ + Decanoyl CoA <=> Trans-Dec-2-enoyl-CoA + H+ + NADH  (cytosol)
   Genes: WP_076477152.1

5. Acyl CoA dehydrogenase  dodecanoyl CoA
   NAD+ + Dodecanoyl CoA n C120CoA <=> H+ + NADH + Trans Dodec 2 enoyl CoA  (cytosol)
   Genes: WP_076477152.1

Genes: WP_076476833.1, WP_076476584.1, WP_076477075.1, WP_076477152.1

Subsystem: Lipids